Organism: Saccharomyces cerevisiae S288C
Source: YeastCyc 27.5
This pathway was predicted computationally in this organism.

Reaction steps:
1. H2O + L-arginine => urea + L-ornithine (EC 3.5.3.1)
   enzyme: arginase, encoded by CAR1 (YPL111W); cofactors: Zn2+, Mn2+; Km L-arginine 15700 µM; evidence: experimental, PMID 2404017
2. L-ornithine + 2-oxoglutarate <=> L-glutamate + L-glutamate-5-semialdehyde (EC 2.6.1.13)
   enzyme: ornithine aminotransferase, encoded by CAR2 (YLR438W)
3. L-glutamate-5-semialdehyde <=> H+ + H2O + (S)-1-pyrroline-5-carboxylate (spontaneous)
4. (S)-1-pyrroline-5-carboxylate + NAD(P)H + 2 H+ => L-proline + NAD(P)+ (EC 1.5.1.2)
   enzyme: pyrroline-5-carboxylate reductase, encoded by PRO3 (YER023W)

Genes (3): CAR1, CAR2, PRO3

The pathway described above is: arginine degradation VI (arginase 2 pathway)

Identifier: ARG-PRO-PWY
Pathway class: L-arginine Degradation
Linked pathways: L-proline -> proline degradation
Evidence: computational
